Organism: Arabidopsis thaliana

Inferred computationally, by protein orthology, from the curated rice pathway; names of forms and residue numbers follow that pathway's proteins.

Steps in order:

Step 1: ATP phosphoribosyltransferase
Equation: PRPP + ATP → phosphoribosyl-ATP + PPi
Location: plastid stroma
Catalyst: Homologues of ATP phosphoribosyltransferase (LOC_OS03G04169.1), ATP phosphoribosyltransferase activity (EC 2.4.2.17)
Where:
  PRPP = 5-O-phosphono-alpha-D-ribofuranosyl diphosphate
  phosphoribosyl-ATP = 1-(5-phospho-D-ribosyl)-ATP
  Homologues of ATP phosphoribosyltransferase (LOC_OS03G04169.1) = any of ATP-PRT1, ATP-PRT2
Followed by: step 2

Step 2: Phosphoribosyl-ATP pyrophosphatase
Equation: phosphoribosyl-ATP + H2O → PPi + phosphoribosyl-AMP
Location: plastid stroma
Catalyst: AT-IE, phosphoribosyl-ATP diphosphatase activity (EC 3.6.1.31)
Where:
  phosphoribosyl-AMP = 1-(5-phospho-beta-D-ribosyl)-5'-AMP
Followed by: step 3

Step 3: Phosphoribosyl-AMP cyclohydrolase
Equation: phosphoribosyl-AMP + H2O → phosphoribosylformiminoAICAR-phosphate
Location: plastid stroma
Catalyst: AT-IE, phosphoribosyl-AMP cyclohydrolase activity (EC 3.5.4.19)
Where:
  phosphoribosylformiminoAICAR-phosphate = 1-(5-phospho-beta-D-ribosyl)-5-[(5-phospho-beta-D-ribosylamino)methylideneamino]imidazole-4-carboxamide
Followed by: step 4

Step 4: N-(5'-phospho-D-ribosylformimino)-5-amino-1-(5''-phosphoribosyl)-4- imidazole carboxamide isomerase
Equation: phosphoribosylformiminoAICAR-phosphate → phosphoribulosylformimino-AICAR-P
Location: plastid stroma
Catalyst: APG10, 1-(5-phosphoribosyl)-5-[(5-phosphoribosylamino)methylideneamino]imidazole-4-carboxamide isomerase activity (EC 5.3.1.16)
Where:
  phosphoribulosylformimino-AICAR-P = 5-[(5-phospho-1-deoxy-D-ribulos-1-ylimino)methylamino]-1-(5-phospho-beta-D-ribosyl)imidazole-4-carboxamide
Followed by: step 5

Step 5: Imidazoleglycerol phosphate synthase
Equation: phosphoribulosylformimino-AICAR-P + L-Gln → D-erythro-imidazole-glycerol-phosphate + L-Glu + AICAR
Location: plastid stroma
Catalyst: APG10, pentosyltransferase activity (EC 2.4.2)
Where:
  L-Gln = L-glutamine zwitterion
  D-erythro-imidazole-glycerol-phosphate = D-erythro-1-(imidazol-4-yl)glycerol 3-phosphate
  L-Glu = L-glutamate(1-)
  AICAR = 5-amino-1-(5-phospho-D-ribosyl)imidazole-4-carboxamide(2-)
Followed by: step 6

Step 6: Imidazoleglycerol-phosphate dehydratase
Equation: D-erythro-imidazole-glycerol-phosphate → imidazole acetol-phosphate + H2O
Location: plastid stroma
Catalyst: Homologues of imidazoleglycerol-phosphate dehydratase (LOC_OS04G52710.1), imidazoleglycerol-phosphate dehydratase activity (EC 4.2.1.19)
Where:
  imidazole acetol-phosphate = 3-(imidazol-4-yl)-2-oxopropyl dihydrogen phosphate
  Homologues of imidazoleglycerol-phosphate dehydratase (LOC_OS04G52710.1) = any of HISN5B, IGPD
Followed by: step 7

Step 7: Histidinol-phosphate aminotransferase
Equation: imidazole acetol-phosphate + L-Glu → L-histidinol-phosphate + 2OG
Location: plastid stroma
Catalyst: Homologues of histidinol-phosphate transferase (LOC_OS02G47940.1), L-histidinol-phosphate:2-oxoglutarate transaminase activity (EC 2.6.1.9)
Where:
  2OG = 2-oxoglutarate(2-)
  Homologues of histidinol-phosphate transferase (LOC_OS02G47940.1) = any of HPA1, HISN6B
Followed by: step 8

Step 8: Histidinol-phosphatase
Equation: L-histidinol-phosphate + H2O → L-histidinol + Pi
Location: plastid stroma
Catalyst: IMPL2, histidinol-phosphatase activity (EC 3.1.3.15)
Followed by: step 9

Step 9: Histidinol dehydrogenase
Equation: L-histidinol + NAD+ → NADH + L-histidinal
Location: plastid stroma
Catalyst: HDH, histidinol dehydrogenase activity (EC 1.1.1.23)
Followed by: step 10

Step 10: Histidinol dehydrogenase
Equation: NAD+ [plastid stroma] + H2O [plastid stroma] + L-histidinal [plastid stroma] → L-His [cytosol] + NADH [plastid stroma]
Catalyst: HDH [plastid stroma], histidinol dehydrogenase activity (EC 1.1.1.23)
Where:
  L-His = L-histidine zwitterion

Genes (10): APG10, AT-IE, ATP-PRT1, ATP-PRT2, HDH, HISN5B, HISN6B, HPA1, IGPD, IMPL2

These steps make up the pathway: Histidine biosynthesis I
Plant Reactome R-ATH-1119509; GO: L-histidine biosynthetic process (GO:0000105)

Parent pathway: Amino acid biosynthesis